UDP-N-acetyl-alpha-D-glucosamine biosynthesis in Punica granatum

Class: Nucleotide-sugar biosynthesis. Proteins placed by automatic annotation (unreviewed entries).

Sub-pathway: N-acetyl-alpha-D-glucosamine 1-phosphate from alpha-D-glucosamine 6-phosphate (route I)
Step 1 of 2: glucosamine-phosphate N-acetyltransferase (EC 2.3.1.4). Genes: CDL15_Pgr003260 (A0A218X2X8)
  D-glucosamine 6-phosphate + acetyl-CoA = N-acetyl-D-glucosamine 6-phosphate + CoA + H(+) [RHEA:10292]
Step 2 of 2: phosphoacetylglucosamine mutase (EC 5.4.2.3). Genes: CRG98_022473 (A0A2I0JMM6), LOC116187246 (A0A6P8BN79)
  N-acetyl-alpha-D-glucosamine 1-phosphate = N-acetyl-D-glucosamine 6-phosphate [RHEA:23804]

Not placed at a step:
Other members. Genes: CDL15_Pgr025698 (A0A218WBH5), LOC116196021 (A0A6P8CG24), LOC116198142 (A0A6P8CQ03)
